Cysteine and methionine metabolism - Paenibacillus donghaensis
KEGG pathway pdh00270
Organism: Paenibacillus donghaensis (Prokaryotes > Bacteria > Bacilli > Paenibacillus)
Derived from the reference map by orthology, which does not show that the pathway is active here.
Class: Metabolism > Amino acid metabolism

Cysteine and methionine are sulfur-containing amino acids. Cysteine is synthesized from serine through different pathways in different organism groups. In bacteria and plants, cysteine is converted from serine (via acetylserine) by transfer of hydrogen sulfide. In animals, methionine-derived homocysteine is used as sulfur source and its condensation product with serine (cystathionine) is converted to cysteine. Cysteine is metabolized to pyruvate in multiple routes. Methionine is an essential amino acid, which animals cannot synthesize. In bacteria and plants, methionine is synthesized from aspartate. S-Adenosylmethionine (SAM), synthesized from methionine and ATP, is a methyl group donor in many important transfer reactions including DNA methylation for regulation of gene expression. SAM may also be used to regenerate methionine in the methionine salvage pathway.

Methionine biosynthesis, aspartate => homoserine => methionine (module M00017, complete in this genome)
Step 1: L-Aspartate => 4-Phospho-L-aspartate. ATP + L-Aspartate <=> ADP + 4-Phospho-L-aspartate (R00480, EC 2.7.2.4). Catalysed by aspartate kinase: B9T62_21450, B9T62_16315.
Step 2: 4-Phospho-L-aspartate => L-Aspartate 4-semialdehyde. L-Aspartate 4-semialdehyde + Orthophosphate + NADP+ <=> 4-Phospho-L-aspartate + NADPH + H+ (R02291, EC 1.2.1.11). Catalysed by aspartate-semialdehyde dehydrogenase: asd (B9T62_10210).
Step 3: L-Aspartate 4-semialdehyde <=> L-Homoserine. L-Homoserine + NAD+ <=> L-Aspartate 4-semialdehyde + NADH + H+ (R01773, EC 1.1.1.3). Catalysed by homoserine dehydrogenase: B9T62_25010. Alternatively: L-Homoserine + NADP+ <=> L-Aspartate 4-semialdehyde + NADPH + H+ (R01775, EC 1.1.1.3). Catalysed by homoserine dehydrogenase: B9T62_25010.
Step 4: L-Homoserine <=> O-Succinyl-L-homoserine. Succinyl-CoA + L-Homoserine <=> CoA + O-Succinyl-L-homoserine (R01777, EC 2.3.1.46). Catalysed by homoserine O-acetyltransferase/O-succinyltransferase: B9T62_06780, B9T62_13155; homoserine O-succinyltransferase/O-acetyltransferase: B9T62_04110.
Step 5: O-Succinyl-L-homoserine => L-Cystathionine. O-Succinyl-L-homoserine + L-Cysteine <=> L-Cystathionine + Succinate (R03260, EC 2.5.1.48). Catalysed by cystathionine gamma-synthase: B9T62_04115.
Step 6: From the product of step 3: L-Homoserine => O-Phospho-L-homoserine. ATP + L-Homoserine <=> ADP + O-Phospho-L-homoserine (R01771, EC 2.7.1.39). Catalysed by homoserine kinase: B9T62_25005.
Step 7: O-Phospho-L-homoserine => L-Cystathionine. Reaction R13363. No gene is listed for this step.
Step 8: L-Cystathionine => L-Homocysteine. L-Cystathionine + H2O <=> L-Homocysteine + Ammonia + Pyruvate (R01286, EC 4.4.1.13). Catalysed by cysteine-S-conjugate beta-lyase: B9T62_06605.
Step 9: L-Homocysteine => L-Methionine. 5-Methyltetrahydrofolate + L-Homocysteine <=> Tetrahydrofolate + L-Methionine (R00946, EC 2.1.1.13). Catalysed by 5-methyltetrahydrofolate--homocysteine methyltransferase: metH (B9T62_14600); methionine synthase / methylenetetrahydrofolate reductase (NADH): B9T62_09745. Alternatively: 5-Methyltetrahydropteroyltri-L-glutamate + L-Homocysteine <=> Tetrahydropteroyltri-L-glutamate + L-Methionine (R04405, EC 2.1.1.14). Catalysed by 5-methyltetrahydropteroyltriglutamate--homocysteine methyltransferase: metE (B9T62_21740).

Cysteine biosynthesis, serine => cysteine (module M00021, complete in this genome)
Step 1: L-Serine <=> O-Acetyl-L-serine. L-Serine + Acetyl-CoA <=> O-Acetyl-L-serine + CoA (R00586, EC 2.3.1.30). Catalysed by serine O-acetyltransferase: cysE (B9T62_28780), B9T62_34660.
Step 2: O-Acetyl-L-serine + Hydrogen sulfide => L-Cysteine. O-Acetyl-L-serine + Hydrogen sulfide <=> L-Cysteine + Acetate (R00897, EC 2.5.1.47). Catalysed by cysteine synthase: cysK (B9T62_32450), cysK (B9T62_00730).

Cysteine biosynthesis, methionine => cysteine (module M00609, partly present)
Step 1: L-Methionine => S-Adenosyl-L-methionine. Orthophosphate + Diphosphate + S-Adenosyl-L-methionine <=> ATP + L-Methionine + H2O (R00177, EC 2.5.1.6). Catalysed by S-adenosylmethionine synthetase: B9T62_29405.
Step 2: S-Adenosyl-L-methionine => S-Adenosyl-L-homocysteine. Reaction R10404. No gene is listed for this step.
Step 3: S-Adenosyl-L-homocysteine => S-Ribosyl-L-homocysteine. S-Adenosyl-L-homocysteine + H2O <=> S-Ribosyl-L-homocysteine + Adenine (R00194, EC 3.2.2.9). Catalysed by adenosylhomocysteine nucleosidase: B9T62_01405, B9T62_09580.
Step 4: S-Ribosyl-L-homocysteine => L-Homocysteine. S-Ribosyl-L-homocysteine <=> (S)-4,5-Dihydroxypentane-2,3-dione + L-Homocysteine (R01291, EC 4.4.1.21). Catalysed by S-ribosylhomocysteine lyase: B9T62_01375.
Step 5: L-Homocysteine => L-Cystathionine. Reaction R10305. No gene is listed for this step.
Step 6: L-Cystathionine <=> L-Cysteine. Reaction R01001. No gene is listed for this step.

Further reactions
  S-Adenosylmethioninamine => 5'-Methylthioadenosine. S-Adenosylmethioninamine + Putrescine <=> 5'-Methylthioadenosine + Spermidine (R01920, EC 2.5.1.16). Catalysed by spermidine synthase: B9T62_37425.
  5'-Methylthioadenosine => 5-Methylthio-D-ribose. 5'-Methylthioadenosine + H2O <=> Adenine + 5-Methylthio-D-ribose (R01401, EC 3.2.2.9). Catalysed by adenosylhomocysteine nucleosidase: B9T62_01405, B9T62_09580.
  5'-Methylthioadenosine => S-Methyl-5-thio-D-ribose 1-phosphate. 5'-Methylthioadenosine + Orthophosphate <=> Adenine + S-Methyl-5-thio-D-ribose 1-phosphate (R01402, EC 2.4.2.28). Catalysed by purine-nucleoside/S-methyl-5'-thioadenosine phosphorylase / adenosine deaminase: B9T62_23765.
  4-Methylthio-2-oxobutanoic acid <=> L-Methionine. L-Glutamine + 4-Methylthio-2-oxobutanoic acid <=> 2-Oxoglutaramate + L-Methionine (R12507, EC 2.6.1.117). Catalysed by L-glutamine---4-(methylsulfanyl)-2-oxobutanoate aminotransferase: B9T62_01385.
  S-Adenosyl-L-methionine => S-Adenosyl-L-homocysteine. S-Adenosyl-L-methionine + DNA cytosine <=> S-Adenosyl-L-homocysteine + 5-Methylcytosine in DNA (R04858, EC 2.1.1.37). Catalysed by DNA (cytosine-5)-methyltransferase 1: B9T62_15325.
  L-Methionine => Methanethiol. L-Methionine + H2O <=> Methanethiol + Ammonia + 2-Oxobutanoate (R00654, EC 4.4.1.11). Catalysed by methionine-gamma-lyase: B9T62_17785.
  Methanethiol => L-Methionine. O-Acetyl-L-homoserine + Methanethiol <=> L-Methionine + Acetate (R00651, EC 2.5.1.49). Catalysed by O-acetylhomoserine (thiol)-lyase: B9T62_27600.
  5'-Methylthioadenosine => 5'-S-Methyl-5'-thioinosine. 5'-Methylthioadenosine + H2O <=> 5'-S-Methyl-5'-thioinosine + Ammonia (R09660, EC 3.5.4.31). Catalysed by 5-methylthioadenosine/S-adenosylhomocysteine deaminase: B9T62_19995, B9T62_25870.
  S-Inosyl-L-homocysteine => S-Adenosyl-L-homocysteine. S-Adenosyl-L-homocysteine + H2O <=> S-Inosyl-L-homocysteine + Ammonia (R00193, EC 3.5.4.28). Catalysed by 5-methylthioadenosine/S-adenosylhomocysteine deaminase: B9T62_19995, B9T62_25870.
  L-Homoserine => O-Acetyl-L-homoserine. Acetyl-CoA + L-Homoserine <=> CoA + O-Acetyl-L-homoserine (R01776, EC 2.3.1.31). Catalysed by homoserine O-acetyltransferase/O-succinyltransferase: B9T62_06780, B9T62_13155; homoserine O-succinyltransferase/O-acetyltransferase: B9T62_04110.
  O-Acetyl-L-homoserine => L-Homocysteine. O-Acetyl-L-homoserine + Hydrogen sulfide <=> L-Homocysteine + Acetate (R01287, EC 2.5.1.49). Catalysed by O-acetylhomoserine (thiol)-lyase: B9T62_27600.
  O-Acetyl-L-homoserine => L-Homocysteine. O-Acetyl-L-homoserine + Thiosulfate + Thioredoxin + H+ <=> L-Homocysteine + Sulfite + Thioredoxin disulfide + Acetate (R02026). Catalysed by cystathionine gamma-synthase: B9T62_04115; O-acetylhomoserine (thiol)-lyase: B9T62_27600.
  O-Acetyl-L-homoserine => L-Cystathionine. O-Acetyl-L-homoserine + L-Cysteine <=> L-Cystathionine + Acetate (R03217, EC 2.5.1.48). Catalysed by cystathionine gamma-synthase: B9T62_04115.
  O-Succinyl-L-homoserine => 2-Oxobutanoate. O-Succinyl-L-homoserine + H2O <=> 2-Oxobutanoate + Succinate + Ammonia (R00999, EC 2.5.1.48). Catalysed by cystathionine gamma-synthase: B9T62_04115.
  2-Oxobutanoate <=> (S)-2-Aminobutanoate. (S)-2-Aminobutanoate + 2-Oxoglutarate <=> 2-Oxobutanoate + L-Glutamate (R10991, EC 2.6.1.42). Catalysed by branched-chain amino acid aminotransferase: ilvE (B9T62_24995).
  2-Oxobutanoate <=> (S)-2-Aminobutanoate. L-Alanine + 2-Oxobutanoate <=> Pyruvate + (S)-2-Aminobutanoate (R10992, EC 2.6.1.44). Catalysed by alanine-glyoxylate transaminase / (R)-3-amino-2-methylpropionate-pyruvate transaminase: B9T62_34795.
  O-Succinyl-L-homoserine => L-Homocysteine. O-Succinyl-L-homoserine + Hydrogen sulfide <=> L-Homocysteine + Succinate (R01288, EC 2.5.1.48). Catalysed by cystathionine gamma-synthase: B9T62_04115.
  L-Cysteine <=> Pyruvate. L-Cysteine + H2O <=> Hydrogen sulfide + Pyruvate + Ammonia (R00782, EC 4.4.1.13). Catalysed by cysteine-S-conjugate beta-lyase: B9T62_06605.
  Mercaptopyruvate => 3-Mercaptolactate. 3-Mercaptolactate + NAD+ <=> Mercaptopyruvate + NADH + H+ (R03104, EC 1.1.1.27). Catalysed by L-lactate dehydrogenase: B9T62_34165, B9T62_13900.
  Mercaptopyruvate => Pyruvate. Mercaptopyruvate + Thioredoxin <=> Hydrogen sulfide + Pyruvate + Thioredoxin disulfide (R03105, EC 2.8.1.2). Catalysed by thiosulfate/3-mercaptopyruvate sulfurtransferase: B9T62_10940.
  L-Cystine => Thiocysteine. L-Cystine + H2O <=> Pyruvate + Ammonia + Thiocysteine (R02408, EC 4.4.1.13). Catalysed by cysteine-S-conjugate beta-lyase: B9T62_06605.
  L-Serine => Dehydroalanine. L-Serine <=> Dehydroalanine + H2O (R00590, EC 4.3.1.17). Catalysed by L-serine dehydratase: sdaAB (B9T62_34300), sdaAA (B9T62_34305).
  O-Phospho-L-serine <=> 3-Phosphonooxypyruvate. O-Phospho-L-serine + 2-Oxoglutarate <=> 3-Phosphonooxypyruvate + L-Glutamate (R04173, EC 2.6.1.52). Catalysed by phosphoserine aminotransferase: B9T62_04230.
  3-Phosphonooxypyruvate <=> 3-Phospho-D-glycerate. 3-Phospho-D-glycerate + NAD+ <=> 3-Phosphonooxypyruvate + NADH + H+ (R01513, EC 1.1.1.95). Catalysed by D-3-phosphoglycerate dehydrogenase / 2-oxoglutarate reductase: B9T62_20355.
  O-Phospho-L-serine => L-Cysteine. O-Phospho-L-serine + Hydrogen sulfide <=> L-Cysteine + Orthophosphate (R07274, EC 2.5.1.47). Catalysed by cysteine synthase: cysK.
  L-Methionine S-oxide => L-Methionine. L-Methionine + Thioredoxin disulfide + H2O <=> L-Methionine S-oxide + Thioredoxin (R02025, EC 1.8.4.14). Catalysed by L-methionine (R)-S-oxide reductase: B9T62_35175.
  (2R)-3-Sulfolactate <=> 3-Sulfopyruvate. (2R)-3-Sulfolactate + NAD+ <=> 3-Sulfopyruvate + NADH + H+ (R07136, EC 1.1.1.37). Catalysed by malate dehydrogenase: B9T62_05545.

Modules complete in this genome
  Cysteine biosynthesis, serine => cysteine (M00021)
  Methionine biosynthesis, aspartate => homoserine => methionine (M00017)
